NAD(+) biosynthesis in Acinetobacter colistiniresistens

Class: Cofactor biosynthesis. Proteins placed by automatic annotation (unreviewed entries).

Sub-pathway: NAD(+) from deamido-NAD(+) (L-Gln route)
Step 1 of 1: NAD(+) synthase (glutamine-hydrolyzing) (EC 6.3.5.1). Genes: nadE (F889_01849, N9QX20)
  deamido-NAD(+) + L-glutamine + ATP + H2O = L-glutamate + AMP + diphosphate + NAD(+) + H(+) [RHEA:24384]

Sub-pathway: iminoaspartate from L-aspartate (dehydrogenase route)
Step 1 of 1: aspartate dehydrogenase (EC 1.4.1.21). Genes: nadX (F889_01149, N9RA54)
  L-aspartate + NAD(+) + H2O = oxaloacetate + NH4(+) + NADH + H(+) [RHEA:11788]
  L-aspartate + NADP(+) + H2O = oxaloacetate + NH4(+) + NADPH + H(+) [RHEA:11784]

Sub-pathway: iminoaspartate from L-aspartate (oxidase route)
Step 1 of 1: L-aspartate oxidase (EC 1.4.3.16). Genes: F889_02246 (N9R4Q4)
  L-aspartate + O2 = iminosuccinate + H2O2 [RHEA:25876]

Sub-pathway: nicotinate D-ribonucleotide from nicotinate
Step 1 of 1: nicotinate phosphoribosyltransferase (EC 6.3.4.21). Genes: pncB (F889_00632, N9PR38)
  5-phospho-alpha-D-ribose 1-diphosphate + nicotinate + ATP + H2O = nicotinate beta-D-ribonucleotide + ADP + phosphate + diphosphate [RHEA:36163]

Sub-pathway: quinolinate from iminoaspartate
Step 1 of 1: quinolinate synthase (EC 2.5.1.72). Genes: nadA (F889_01664, N9QWE4)
  iminosuccinate + dihydroxyacetone phosphate = quinolinate + phosphate + 2 H2O + H(+) [RHEA:25888]

Sub-pathway: nicotinate D-ribonucleotide from quinolinate
Step 1 of 1: nicotinate-nucleotide diphosphorylase (carboxylating) (EC 2.4.2.19). Genes: F889_03609 (N9R104)
  nicotinate beta-D-ribonucleotide + CO2 + diphosphate = quinolinate + 5-phospho-alpha-D-ribose 1-diphosphate + 2 H(+) [RHEA:12733]
